L-aspartate degradation II

Organism: Carica papaya
Source: PapayaCyc enzyme list, placed on PMN pathways by enzyme name (computationally predicted pathway/genome database)

Identifier: MALATE-ASPARTATE-SHUTTLE-PWY
Pathway class: Generation of Precursor Metabolites and Energy
Evidence in the reference record: computational

Summary (from the reference record of this pathway):
In this eukaryotic route of aspartate degradation, aspartate is converted to malate as part of the reversible malate-aspartate shuttle. This pathway spans the mitochondrial and cytoplasmic spaces, transferring reducing equivalents across the mitochondrial membrane. It is one of several shuttle mechanisms used to transfer electrons from cytosolic NADH produced by glycolysis into the mitochondrion, because NADH itself cannot cross the inner mitochondrial membrane. Inside the mitochondrion, NADH can be oxidized by the electron transport chain to produce ATP.

In the cytosolic reactions of this shuttle shown here, oxaloacetate produced by transamination of aspartate is reduced to malate by electrons from NADH. Malate is transported into the mitochondrial matrix via the malate-α-ketoglutarate carrier. There, malate is oxidized by NAD+ back to oxaloacetate, forming NADH. Mitochondrial oxaloacetate (which also does not readily cross the inner mitochondrial membrane) is transaminated to aspartate, which can be transported back to the cytosol via the glutamate-aspartate carrier. In the cytosol, oxaloacetate is regenerated by transamination of aspartate. Because this shuttle is reversible, electrons from NADH are brought into the mitochondrion when the NADH/NAD+ ratio is higher in the cytosol than in the mitochondrial matrix. The malate-aspartate shuttle yields approximately 3 molecules of ATP per molecule of cytosolic NADH [Voet04].

In mammals, this shuttle is found in liver, heart and kidney. The malate-aspartate shuttle may be present in fungi [PMID 14622413]. In plants, however, a malate/oxaloacetate shuttle has been described [PMID 14671011].

In another route of aspartate degradation in eukaryotes and prokaryotes, aspartate is converted to the corresponding keto acid, oxaloacetate (a TCA cycle I (prokaryotic) intermediate), by the transamination reaction shown here (see pathway L-aspartate degradation I). This reversible reaction also biosynthesizes aspartate (see pathway L-aspartate biosynthesis). In addition, aspartate is a precursor for many other compounds including lysine, threonine, methionine and NAD+ (see aspartate superpathway and pathway L-aspartate biosynthesis). In mammals and most land vertebrates, aspartate can also be degraded by entering the urea cycle at the point of citrulline, and is ultimately converted to fumarate (see pathway urea cycle). In prokaryotes, aspartate can be degraded to fumarate by aspartate ammonia-lyase (see pathway L-glutamate degradation II).

Steps:
1. L-aspartate + 2-oxoglutarate <=> oxaloacetate + L-glutamate (EC 2.6.1.1; ASPAMINOTRANS-RXN)
   enzyme: aspartate transaminase, encoded by EVM.TU.SUPERCONTIG_23.88, EVM.TU.SUPERCONTIG_29.56, EVM.TU.SUPERCONTIG_3.261, EVM.TU.SUPERCONTIG_86.22, EVM.TU.SUPERCONTIG_52.159, EVM.TU.SUPERCONTIG_532.4, EVM.TU.SUPERCONTIG_78.75, EVM.TU.SUPERCONTIG_20.227
2. oxaloacetate + NADH + H+ <=> (S)-malate + NAD+ (EC 1.1.1.37; MALATE-DEH-RXN)
   enzyme: malate dehydrogenase, encoded by EVM.TU.SUPERCONTIG_25.2, EVM.TU.SUPERCONTIG_40.72, EVM.TU.SUPERCONTIG_423.5, EVM.TU.SUPERCONTIG_44.59, EVM.TU.SUPERCONTIG_52.65, evm.TU.contig_33425, evm.TU.contig_43450, EVM.TU.SUPERCONTIG_129.41, EVM.TU.SUPERCONTIG_7.207, EVM.TU.SUPERCONTIG_131.66, EVM.TU.SUPERCONTIG_706.3, EVM.TU.SUPERCONTIG_20.65

Genes (20): EVM.TU.SUPERCONTIG_23.88, EVM.TU.SUPERCONTIG_29.56, EVM.TU.SUPERCONTIG_3.261, EVM.TU.SUPERCONTIG_86.22, EVM.TU.SUPERCONTIG_52.159, EVM.TU.SUPERCONTIG_532.4, EVM.TU.SUPERCONTIG_78.75, EVM.TU.SUPERCONTIG_20.227, EVM.TU.SUPERCONTIG_25.2, EVM.TU.SUPERCONTIG_40.72, EVM.TU.SUPERCONTIG_423.5, EVM.TU.SUPERCONTIG_44.59, EVM.TU.SUPERCONTIG_52.65, evm.TU.contig_33425, evm.TU.contig_43450, EVM.TU.SUPERCONTIG_129.41, EVM.TU.SUPERCONTIG_7.207, EVM.TU.SUPERCONTIG_131.66, EVM.TU.SUPERCONTIG_706.3, EVM.TU.SUPERCONTIG_20.65
